A KEGG organism pathway
Organism: Clostridium gasigenes (Prokaryotes > Bacteria > Clostridia > Clostridium)
Projected from a reference pathway through KEGG orthologs, so not all of it need apply to this organism.

Reactions:
1-Acyl-sn-glycerol 3-phosphate => Phosphatidate. Phosphatidate + CoA <=> 1-Acyl-sn-glycerol 3-phosphate + Acyl-CoA (R02241, EC 2.3.1.51). Catalysed by 1-acyl-sn-glycerol-3-phosphate acyltransferase: J1C67_00285, J1C67_06475, J1C67_10460.
Glycerol => sn-Glycerol 3-phosphate. ATP + Glycerol <=> ADP + sn-Glycerol 3-phosphate (R00847, EC 2.7.1.30). Catalysed by glycerol kinase: glpK (J1C67_02120).
1,2-Diacyl-sn-glycerol => Phosphatidate. ATP + 1,2-Diacyl-sn-glycerol <=> ADP + Phosphatidate (R02240, EC 2.7.1.107). Catalysed by diacylglycerol kinase (ATP): J1C67_00530; diacylglycerol kinase (ATP): J1C67_10430.
1,2-Diacyl-sn-glycerol => 3-D-Glucosyl-1,2-diacylglycerol. UDP-glucose + 1,2-Diacyl-sn-glycerol <=> UDP + 3-D-Glucosyl-1,2-diacylglycerol (R02689, EC 2.4.1.315). Catalysed by processive 1,2-diacylglycerol beta-glucosyltransferase: J1C67_03585.
3-D-Glucosyl-1,2-diacylglycerol => Diglucosyldiacylglycerol. 3-D-Glucosyl-1,2-diacylglycerol + UDP-glucose <=> Diglucosyldiacylglycerol + UDP (R04377, EC 2.4.1.315). Catalysed by processive 1,2-diacylglycerol beta-glucosyltransferase: J1C67_03585.
Diglucosyldiacylglycerol => Glycerophosphoglycoglycerolipid. Phosphatidylglycerol + Diglucosyldiacylglycerol <=> 1,2-Diacyl-sn-glycerol + Glycerophosphoglycoglycerolipid (R05081, EC 2.7.8.20). Catalysed by lipoteichoic acid synthase: J1C67_03770, J1C67_07115, J1C67_07375, J1C67_08605, J1C67_18315.
alpha-Kojibiosyldiacylglycerol => Glycerophosphoglycoglycerolipid. Phosphatidylglycerol + alpha-Kojibiosyldiacylglycerol <=> 1,2-Diacyl-sn-glycerol + Glycerophosphoglycoglycerolipid (R10849, EC 2.7.8.20). Catalysed by lipoteichoic acid synthase: J1C67_03770, J1C67_07115, J1C67_07375, J1C67_08605, J1C67_18315.
Glycerol <=> Glycerone. Glycerol + NAD+ <=> Glycerone + NADH + H+ (R01034, EC 1.1.1.6). Catalysed by glycerol dehydrogenase: J1C67_12315.
Glycerone => Glycerone phosphate. Phosphoenolpyruvate + Glycerone <=> Pyruvate + Glycerone phosphate (R01012, EC 2.7.1.121). Catalysed by phosphoenolpyruvate---glycerone phosphotransferase subunit DhaK: dhaK (J1C67_06570); phosphoenolpyruvate---glycerone phosphotransferase subunit DhaL: dhaL (J1C67_06575); phosphoenolpyruvate---glycerone phosphotransferase subunit DhaM: J1C67_06580.
D-Glyceraldehyde <=> D-Glycerate. D-Glyceraldehyde + NAD+ + H2O <=> D-Glycerate + NADH + H+ (R01752, EC 1.2.1.3). Catalysed by aldehyde dehydrogenase (NAD+): J1C67_04200, J1C67_16445.
D-Glycerate => 2-Phospho-D-glycerate. D-Glycerate + ATP <=> 2-Phospho-D-glycerate + ADP (R08572, EC 2.7.1.165). Catalysed by glycerate 2-kinase: J1C67_18270.
Glycerol => 3-Hydroxypropanal. Glycerol <=> 3-Hydroxypropanal + H2O (R01047, EC 4.2.1.30). Catalysed by glycerol dehydratase large subunit: J1C67_12780; glycerol dehydratase medium subunit: J1C67_12785; glycerol dehydratase small subunit: J1C67_12790.
3-Hydroxypropanal => Propane-1,3-diol. Propane-1,3-diol + NAD+ <=> 3-Hydroxypropanal + NADH + H+ (R03119, EC 1.1.1.202). Catalysed by 1,3-propanediol dehydrogenase: J1C67_12815.
Acyl-[acyl-carrier protein] => Acyl phosphate. Acyl-[acyl-carrier protein] + Orthophosphate <=> Acyl phosphate + Acyl-carrier protein (R12240, EC 2.3.1.274). Catalysed by phosphate acyltransferase: plsX (J1C67_17275).

The pathway described above: Glycerolipid metabolism - Clostridium gasigenes
KEGG pathway cgas00561
Class: Metabolism > Lipid metabolism
